Pathway: Pentose and glucuronate interconversions - Pseudothermotoga lettingae
KEGG pathway tle00040
Organism: Pseudothermotoga lettingae (Prokaryotes > Bacteria > Thermotogota > Pseudothermotoga)
Projected from a reference pathway through KEGG orthologs, so not all of it need apply to this organism.
Class: Metabolism > Carbohydrate metabolism

Reactions:
  Xylitol <=> D-Xylulose. Xylitol + NAD+ <=> D-Xylulose + NADH + H+ (R01896, EC 1.1.1.14). Catalysed by L-iditol 2-dehydrogenase: Tlet_1806.
  D-Xylulose <=> D-Xylulose 5-phosphate. ATP + D-Xylulose <=> ADP + D-Xylulose 5-phosphate (R01639, EC 2.7.1.17). Catalysed by xylulokinase: Tlet_0188, Tlet_0341, Tlet_0361, Tlet_1423.
  D-Glucuronate <=> D-Fructuronate (R01482, EC 5.3.1.12). Catalysed by glucuronate isomerase: Tlet_1289.
  D-Galacturonate <=> D-Tagaturonate (R01983, EC 5.3.1.12). Catalysed by glucuronate isomerase: Tlet_1289.
  Pectate => 4-(4-Deoxy-alpha-D-gluc-4-enuronosyl)-D-galacturonate. Pectate <=> 4-(4-Deoxy-alpha-D-gluc-4-enuronosyl)-D-galacturonate + Pectate (R02361, EC 4.2.2.2). Catalysed by pectate lyase: Tlet_1137.
  2-Dehydro-3-deoxy-D-gluconate <=> (4S)-4,6-Dihydroxy-2,5-dioxohexanoate. 2-Dehydro-3-deoxy-D-gluconate + NAD+ <=> (4S)-4,6-Dihydroxy-2,5-dioxohexanoate + NADH + H+ (R01542, EC 1.1.1.127). Catalysed by 2-dehydro-3-deoxy-D-gluconate 5-dehydrogenase: Tlet_1023.
  D-Tagaturonate <=> D-Fructuronate (R11624, EC 5.1.2.7). Catalysed by tagaturonate epimerase: Tlet_0825.
  D-Ribulose 5-phosphate <=> D-Xylulose 5-phosphate (R01529, EC 5.1.3.1). Catalysed by ribulose-phosphate 3-epimerase: Tlet_1855.
  D-Arabinose <=> D-Ribulose (R01577, EC 5.3.1.3). Catalysed by L-fucose/D-arabinose isomerase: Tlet_0019.
  D-Ribulose <=> D-Ribulose 5-phosphate. ATP + D-Ribulose <=> ADP + D-Ribulose 5-phosphate (R01526, EC 2.7.1.16). Catalysed by ribulokinase: Tlet_1150.
  D-Ribulose => D-Ribulose 1-phosphate. ATP + D-Ribulose <=> ADP + D-Ribulose 1-phosphate (R12695, EC 2.7.1.51). Catalysed by L-fuculokinase: Tlet_1710.
  D-Ribulose 1-phosphate <=> Glycerone phosphate + Glycolaldehyde (R12696, EC 4.1.2.17). Catalysed by L-fuculose-phosphate aldolase: Tlet_1871.
  L-Ribulose <=> L-Ribulose 5-phosphate. ATP + L-Ribulose <=> ADP + L-Ribulose 5-phosphate (R02439, EC 2.7.1.16). Catalysed by ribulokinase: Tlet_1150.
  L-Ribulose 5-phosphate <=> D-Xylulose 5-phosphate (R05850, EC 5.1.3.4). Catalysed by L-ribulose-5-phosphate 4-epimerase: Tlet_1139.
